Organism: Oceanodroma tethys. Proteins placed by automatic annotation (unreviewed entries).

Member: aldose 1-epimerase (EC 5.1.3.3). Genes: Galm (HYDTET_R03229, A0A7K9MI17)
  alpha-D-glucose = beta-D-glucose [RHEA:10264]
  alpha-D-galactose = beta-D-galactose [RHEA:28675]
Member: UDP-glucose--hexose-1-phosphate uridylyltransferase (EC 2.7.7.12). Genes: Galt (HYDTET_R14748, A0A7K9LTY0)
  alpha-D-galactose 1-phosphate + UDP-alpha-D-glucose = alpha-D-glucose 1-phosphate + UDP-alpha-D-galactose [RHEA:13989]
Member: UDP-glucose 4-epimerase (EC 5.1.3.2); UDP-N-acetylglucosamine 4-epimerase (EC 5.1.3.7). Genes: Gale (HYDTET_R11893, A0A7K9MFH0)
  UDP-alpha-D-glucose = UDP-alpha-D-galactose [RHEA:22168]
  UDP-N-acetyl-alpha-D-glucosamine = UDP-N-acetyl-alpha-D-galactosamine [RHEA:20517]

Pathway: galactose metabolism (carbohydrate metabolism) in Oceanodroma tethys.
